L-histidine biosynthesis in Jeotgalibacillus malaysiensis

Class: Amino-acid biosynthesis. Proteins placed by automatic annotation (unreviewed entries).

Sub-pathway: L-histidine from 5-phospho-alpha-D-ribose 1-diphosphate
Step 1 of 9: ATP phosphoribosyltransferase (EC 2.4.2.17). Genes: hisG (JMA_27660, A0A0B5AU29)
  1-(5-phospho-beta-D-ribosyl)-ATP + diphosphate = 5-phospho-alpha-D-ribose 1-diphosphate + ATP [RHEA:18473]
Step 3 of 9: phosphoribosyl-AMP cyclohydrolase (EC 3.5.4.19); phosphoribosyl-ATP diphosphatase (EC 3.6.1.31). Genes: hisI (JMA_27600, A0A0B5ATM7)
  1-(5-phospho-beta-D-ribosyl)-5'-AMP + H2O = 1-(5-phospho-beta-D-ribosyl)-5-[(5-phospho-beta-D-ribosylamino)methylideneamino]imidazole-4-carboxamide [RHEA:20049]
  1-(5-phospho-beta-D-ribosyl)-ATP + H2O = 1-(5-phospho-beta-D-ribosyl)-5'-AMP + diphosphate + H(+) [RHEA:22828]
Step 4 of 9: 1-(5-phosphoribosyl)-5-[(5-phosphoribosylamino)methylideneamino]imidazole-4-carboxamide isomerase (EC 5.3.1.16). Genes: hisA (JMA_27620, A0A0B5AVP3)
  1-(5-phospho-beta-D-ribosyl)-5-[(5-phospho-beta-D-ribosylamino)methylideneamino]imidazole-4-carboxamide = 5-[(5-phospho-1-deoxy-D-ribulos-1-ylimino)methylamino]-1-(5-phospho-beta-D-ribosyl)imidazole-4-carboxamide [RHEA:15469]
Step 5 of 9: imidazole glycerol-phosphate synthase (EC 4.3.2.10). Genes: hisF (JMA_27610, A0A0B5AU23)
  5-[(5-phospho-1-deoxy-D-ribulos-1-ylimino)methylamino]-1-(5-phospho-beta-D-ribosyl)imidazole-4-carboxamide + L-glutamine = D-erythro-1-(imidazol-4-yl)glycerol 3-phosphate + 5-amino-1-(5-phospho-beta-D-ribosyl)imidazole-4-carboxamide + L-glutamate + H(+) [RHEA:24793]
Step 5 of 9: imidazole glycerol-phosphate synthase (EC 4.3.2.10); glutaminase (EC 3.5.1.2). Genes: hisH (JMA_27630, A0A0B5AP76)
  5-[(5-phospho-1-deoxy-D-ribulos-1-ylimino)methylamino]-1-(5-phospho-beta-D-ribosyl)imidazole-4-carboxamide + L-glutamine = D-erythro-1-(imidazol-4-yl)glycerol 3-phosphate + 5-amino-1-(5-phospho-beta-D-ribosyl)imidazole-4-carboxamide + L-glutamate + H(+) [RHEA:24793]
  L-glutamine + H2O = L-glutamate + NH4(+) [RHEA:15889]
Step 6 of 9: imidazoleglycerol-phosphate dehydratase (EC 4.2.1.19). Genes: hisB (JMA_27640, A0A0B5APQ4)
  D-erythro-1-(imidazol-4-yl)glycerol 3-phosphate = 3-(imidazol-4-yl)-2-oxopropyl phosphate + H2O [RHEA:11040]
Step 7 of 9: histidinol-phosphate transaminase (EC 2.6.1.9). Genes: hisC (JMA_19820, A0A0B5ATF1)
  L-histidinol phosphate + 2-oxoglutarate = 3-(imidazol-4-yl)-2-oxopropyl phosphate + L-glutamate [RHEA:23744]
Step 8 of 9: histidinol-phosphatase (EC 3.1.3.15). Genes: JMA_24640 (A0A0B5ANS1)
  L-histidinol phosphate + H2O = L-histidinol + phosphate [RHEA:14465]
Step 9 of 9: histidinol dehydrogenase (EC 1.1.1.23). Genes: hisD (JMA_27650, A0A0B5ATN3)
  L-histidinol + 2 NAD(+) + H2O = L-histidine + 2 NADH + 3 H(+) [RHEA:20641]

Not placed at a step:
Other members. Genes: hisZ (JMA_27670, A0A0B5AVP7)
